A KEGG organism pathway
Organism: Providencia rettgeri (Prokaryotes > Bacteria > Enterobacteria > Providencia)
Projected from a reference pathway through KEGG orthologs, so not all of it need apply to this organism.

[Reactions]
  L-Leucine <=> 4-Methyl-2-oxopentanoate. L-Leucine + 2-Oxoglutarate <=> 4-Methyl-2-oxopentanoate + L-Glutamate (R01090, EC 2.6.1.42). Catalysed by branched-chain amino acid aminotransferase: ilvE (RB151_042300).
  Enzyme N6-(dihydrolipoyl)lysine => Enzyme N6-(lipoyl)lysine. Enzyme N6-(dihydrolipoyl)lysine + NAD+ <=> Enzyme N6-(lipoyl)lysine + NADH + H+ (R07618, EC 1.8.1.4). Catalysed by dihydrolipoyl dehydrogenase: lpdA (RB151_030230).
  Propanoyl-CoA => (S)-Methylmalonyl-CoA. ATP + Propanoyl-CoA + HCO3- <=> ADP + Orthophosphate + (S)-Methylmalonyl-CoA (R01859, EC 6.4.1.3). Catalysed by acetyl-CoA/propionyl-CoA/long-chain acyl-CoA carboxylase, biotin carboxylase, biotin carboxyl carrier protein: accC_1 (RB151_026280).
  2-Methylbut-2-enoyl-CoA => (2S,3S)-3-Hydroxy-2-methylbutanoyl-CoA. (2S,3S)-3-Hydroxy-2-methylbutanoyl-CoA <=> 2-Methylbut-2-enoyl-CoA + H2O (R04204, EC 4.2.1.17). Catalysed by enoyl-CoA hydratase: paaF (RB151_002380); 3-hydroxyacyl-CoA dehydrogenase / enoyl-CoA hydratase / 3-hydroxybutyryl-CoA epimerase: fadJ (RB151_027270); 3-hydroxyacyl-CoA dehydrogenase / enoyl-CoA hydratase / 3-hydroxybutyryl-CoA epimerase / enoyl-CoA isomerase: fadB (RB151_005890).
  (2S,3S)-3-Hydroxy-2-methylbutanoyl-CoA <=> 2-Methylacetoacetyl-CoA. (2S,3S)-3-Hydroxy-2-methylbutanoyl-CoA + NAD+ <=> 2-Methylacetoacetyl-CoA + NADH + H+ (R04203, EC 1.1.1.35). Catalysed by 3-hydroxyacyl-CoA dehydrogenase / enoyl-CoA hydratase / 3-hydroxybutyryl-CoA epimerase: fadJ; 3-hydroxyacyl-CoA dehydrogenase / enoyl-CoA hydratase / 3-hydroxybutyryl-CoA epimerase / enoyl-CoA isomerase: fadB.
  2-Methylacetoacetyl-CoA => Propanoyl-CoA + Acetyl-CoA. Propanoyl-CoA + Acetyl-CoA <=> CoA + 2-Methylacetoacetyl-CoA (R00927, EC 2.3.1.16). Catalysed by acetyl-CoA acyltransferase: fadA (RB151_005880), fadI (RB151_027280).
  Acetyl-CoA <=> Acetoacetyl-CoA. 2 Acetyl-CoA <=> CoA + Acetoacetyl-CoA (R00238, EC 2.3.1.16, 2.3.1.9). Catalysed by acetyl-CoA C-acetyltransferase: thlA (RB151_039740); acetyl-CoA acyltransferase: fadA, fadI.
  2-Methylprop-2-enoyl-CoA => (S)-3-Hydroxyisobutyryl-CoA. 2-Methylprop-2-enoyl-CoA + H2O <=> (S)-3-Hydroxyisobutyryl-CoA (R04224, EC 4.2.1.17). Catalysed by enoyl-CoA hydratase: paaF; 3-hydroxyacyl-CoA dehydrogenase / enoyl-CoA hydratase / 3-hydroxybutyryl-CoA epimerase: fadJ; 3-hydroxyacyl-CoA dehydrogenase / enoyl-CoA hydratase / 3-hydroxybutyryl-CoA epimerase / enoyl-CoA isomerase: fadB.
  3-Methylcrotonyl-CoA <=> 3-Hydroxyisovaleryl-CoA. 3-Hydroxyisovaleryl-CoA <=> 3-Methylcrotonyl-CoA + H2O (R04137, EC 4.2.1.17). Catalysed by enoyl-CoA hydratase: paaF; 3-hydroxyacyl-CoA dehydrogenase / enoyl-CoA hydratase / 3-hydroxybutyryl-CoA epimerase: fadJ; 3-hydroxyacyl-CoA dehydrogenase / enoyl-CoA hydratase / 3-hydroxybutyryl-CoA epimerase / enoyl-CoA isomerase: fadB.
  L-Valine <=> 3-Methyl-2-oxobutanoic acid. L-Valine + 2-Oxoglutarate <=> 3-Methyl-2-oxobutanoic acid + L-Glutamate (R01214, EC 2.6.1.42). Catalysed by branched-chain amino acid aminotransferase: ilvE.
  2-Methyl-3-oxopropanoate => Propanoyl-CoA. 2-Methyl-3-oxopropanoate + CoA + NAD+ <=> Propanoyl-CoA + CO2 + NADH + H+ (R00922, EC 1.2.1.27). Catalysed by malonate-semialdehyde dehydrogenase (acetylating) / methylmalonate-semialdehyde dehydrogenase: mmsA (RB151_031090).
  L-Isoleucine <=> (S)-3-Methyl-2-oxopentanoic acid. L-Isoleucine + 2-Oxoglutarate <=> (S)-3-Methyl-2-oxopentanoic acid + L-Glutamate (R02199, EC 2.6.1.42). Catalysed by branched-chain amino acid aminotransferase: ilvE.

Name of this pathway: Valine, leucine and isoleucine degradation - Providencia rettgeri
KEGG pathway prg00280
Class: Metabolism > Amino acid metabolism
